Carbohydrate-active enzymes of one genome, by CAZy family (locus or protein name [GenBank protein]).
Glycoside Hydrolases (GH) in 15 proteins; GlycosylTransferases (GT) in 4 proteins

GH2 (3): WP3W18E08_23030 (UidA) [BBR00025.1]; WP3W18E08_37000 (LacZ) [BBR01422.1]; WP3W18E08_06730 (EbgA) [BBQ98394.1]
GH24 (4): WP3W18E08_25610 (RrrD) [BBR00283.1]; WP3W18E08_21700 (RrrD) [BBQ99891.1]; WP3W18E08_34900 (RrrD) [BBR01212.1]; WP3W18E08_28250 (YdfQ) [BBR00547.1]
GH31 (3): WP3W18E08_47040 (YihQ) [BBR02426.1]; WP3W18E08_01020 [BBQ97823.1]; WP3W18E08_31570 [BBR00879.1]
GH63 (1): WP3W18E08_06690 (YgjK) [BBQ98390.1]
GH127 (1): WP3W18E08_01810 [BBQ97902.1]
GH186 (2): WP3W18E08_29360 (MdoG) [BBR00658.1]; WP3W18E08_24790 (MdoD) [BBR00201.1]
GHnc (1): WP3W18E08_28870 (YceG) [BBR00609.1]
GT119 (2): WP3W18E08_33810 (MrdB) [BBR01103.1]; WP3W18E08_39430 (FtsW) [BBR01665.1]
GT120 (1): WP3W18E08_47840 (WzyE) [BBR02506.1]
GT121 (1): WP3W18E08_01420 (WaaL) [BBQ97863.1]

Together, these records describe Escherichia coli WP3-W18-ESBL-08.